Carbohydrate-active enzymes of one genome, by CAZy family (locus or protein name [GenBank protein]).
Glycoside Hydrolases (GH) in 64 proteins; GlycosylTransferases (GT) in 39 proteins; Carbohydrate Esterases (CE) in 5 proteins; Carbohydrate-Binding Modules (CBM) in 12 proteins

GH1 (6): P3S52_19135 [WEY52705.1]; P3S52_19885 (BglA) [WEY52837.1]; P3S52_17825 [WEY52472.1]; P3S52_16445 (AscB) [WEY52231.1]; P3S52_01370 [WEY53629.1]; P3S52_08405 [WEY54884.1]
GH2 (3): P3S52_13085 [WEY51634.1]; P3S52_20405 (LacZ) [WEY52928.1]; P3S52_06275 [WEY54509.1]
GH3 (3): P3S52_16405 (BglX) [WEY52223.1]; P3S52_10055 (NagZ) [WEY55752.1]; P3S52_10755 [WEY55317.1]
GH4 (3): P3S52_01250 [WEY53605.1]; P3S52_10565 [WEY55282.1]; P3S52_18045 [WEY52515.1]
GH5 (1): P3S52_03885 [WEY54077.1]
GH8 (2): P3S52_23040 (BcsZ) [WEY55879.1]; P3S52_23080 [WEY55881.1]
GH13 (6): P3S52_12990 (TreY) [WEY51615.1]; P3S52_12530 [WEY55631.1]; P3S52_15575 (AmyA) [WEY52075.1]; P3S52_01985 [WEY53744.1]; P3S52_13970 [WEY51794.1]; P3S52_03630 (TreC) [WEY54034.1]
GH18 (1): P3S52_10405 [WEY55250.1]
GH18+CBM5+CBM5 (1): P3S52_08790 [WEY54958.1]
GH19+CBM73 (1): P3S52_08800 [WEY54960.1]
GH20 (1): P3S52_03650 [WEY54037.1]
GH23 (7): P3S52_20130 (MltC) [WEY55844.1]; P3S52_08795 (IagB) [WEY54959.1]; P3S52_06900 [WEY54623.1]; P3S52_14795 (EmtA) [WEY51937.1]; P3S52_04435 (SltY) [WEY54176.1]; P3S52_18180 (MltF) [WEY52542.1]; P3S52_16780 [WEY52291.1]
GH23+CBM50+CBM50 (1): P3S52_05480 (MltD) [WEY54361.1]
GH24 (2): P3S52_06810 [WEY54606.1]; P3S52_22975 (fragment) [WEY53375.1]
GH31 (3): P3S52_01585 (YicI) [WEY53668.1]; P3S52_23935 [WEY53534.1]; P3S52_08430 [WEY54889.1]
GH32 (2): P3S52_13145 [WEY51645.1]; P3S52_16295 [WEY52204.1]
GH36 (1): P3S52_23805 [WEY53508.1]
GH37 (1): P3S52_22960 [WEY53372.1]
GH38 (1): P3S52_07895 (MngB) [WEY54797.1]
GH43 (1): P3S52_04960 [WEY54269.1]
GH43+CBM91 (1): P3S52_03730 [WEY54051.1]
GH65 (1): P3S52_13935 [WEY51788.1]
GH73 (2): P3S52_09925 (FlgJ) [WEY55166.1]; P3S52_01990 [WEY53745.1]
GH77 (1): P3S52_22625 (MalQ) [WEY53313.1]
GH102 (1): P3S52_19535 (MltA) [WEY52780.1]
GH103 (1): P3S52_19055 (MltB) [WEY52689.1]
GH186 (2): P3S52_09770 (MdoG) [WEY55135.1]; P3S52_12600 [WEY55641.1]
GHnc (3): P3S52_00580 [WEY51429.1]; P3S52_01280 [WEY53611.1]; P3S52_10010 (YceG) [WEY55183.1]
GT2 (12): P3S52_23050 (BcsA) [WEY53388.1]; P3S52_22845 (ArnC) [WEY55874.1]; P3S52_13055 [WEY51628.1]; P3S52_16150 (WcaA) [WEY52176.1]; P3S52_01720 [WEY53693.1]; P3S52_01770 [WEY53703.1]; P3S52_09775 (MdoH) [WEY55136.1]; P3S52_22770 [WEY53339.1]; P3S52_21340 (WcaA) [WEY55860.1]; P3S52_20960 [WEY53023.1]; P3S52_16130 (WcaE) [WEY52173.1]; P3S52_01700 [WEY53689.1]
GT4 (4): P3S52_16075 (WcaL) [WEY52163.1]; P3S52_01735 [WEY53696.1]; P3S52_16020 [WEY52153.1]; P3S52_01730 [WEY53695.1]
GT5 (1): P3S52_22665 (GlgA) [WEY55872.1]
GT9 (3): P3S52_01750 (RfaF) [WEY53699.1]; P3S52_01740 (RfaQ) [WEY53697.1]; P3S52_01745 (RfaC) [WEY53698.1]
GT19 (1): P3S52_05330 (LpxB) [WEY54338.1]
GT20 (1): P3S52_15345 (OtsA) [WEY52037.1]
GT26 (1): P3S52_23365 (WecG) [WEY53433.1]
GT28 (1): P3S52_04860 (MurG) [WEY54249.1]
GT30 (1): P3S52_01705 (WaaA) [WEY53690.1]
GT35 (2): P3S52_22630 (MalP) [WEY53314.1]; P3S52_22660 (GlgP) [WEY53320.1]
GT41 (1): P3S52_15540 [WEY52070.1]
GT51 (4): P3S52_18030 (PbpC) [WEY52512.1]; P3S52_05175 (MrcB) [WEY54307.1]; P3S52_21710 (MtgA) [WEY53156.1]; P3S52_22535 (MrcA) [WEY53298.1]
GT56 (1): P3S52_23375 [WEY53435.1]
GT83 (1): P3S52_22830 (ArnT) [WEY53351.1]
GT107+GT107 (1): P3S52_20950 [WEY53022.1]
GT119 (2): P3S52_07545 (MrdB) [WEY54740.1]; P3S52_04855 (FtsW) [WEY54248.1]
GT120 (1): P3S52_23370 (WzyE) [WEY53434.1]
GTnc (1): P3S52_16140 (WcaC) [WEY52174.1]
CE4 (1): P3S52_09415 (PuuE) [WEY55073.1]
CE8 (1): P3S52_08105 [WEY54828.1]
CE9 (1): P3S52_07700 (NagA) [WEY54761.1]
CE11 (1): P3S52_04890 (LpxC) [WEY54255.1]
CEnc (1): P3S52_10570 (ChbG) [WEY55283.1]
CBM34+GH13 (1): P3S52_05965 (MalZ) [WEY54450.1]
CBM48+GH13 (4): P3S52_12985 (GlgX) [WEY51614.1]; P3S52_12995 (TreZ) [WEY51616.1]; P3S52_22680 (GlgB) [WEY53323.1]; P3S52_22675 (GlgX) [WEY53322.1]
CBM50 (3): P3S52_19295 (NlpD) [WEY52736.1]; P3S52_15145 (MepM) [WEY51999.1]; P3S52_19815 (ActS) [WEY52825.1]

Name of this entry: Enterobacter roggenkampii 0-E.